Pathway: Two-component system - Enterocloster clostridioformis
KEGG pathway eclf02020
Organism: Enterocloster clostridioformis (Prokaryotes > Bacteria > Clostridia > Enterocloster)
Derived from the reference map by orthology, which does not show that the pathway is active here.
Only part of this genome's gene assignments is listed here.
Class: Environmental Information Processing > Signal transduction

## Interactions and regulation (reference wiring, genes placed by orthology)
- Key: -> activation, -| inhibition, => induced expression, =| repressed expression, --- binding, -+- dissociation, ..> indirect effect, -/- lost interaction, ... state change.
- Orthophosphate is linked to QMP25_06285 [phoR] (relation type not given)
- vanR => vanD; vanX

## Genes
- QMP25_28560: acetyl-CoA C-acyltransferase [K00626; EC 2.3.1.9]
- QMP25_07330: cellulase family glycosylhydrolase [K01179; EC 3.2.1.4]
- citF (QMP25_26260): citrate lyase subunit alpha / citrate CoA-transferase [K01643; EC 2.8.3.10]
- citF (QMP25_29050): citrate lyase subunit alpha / citrate CoA-transferase [K01643; EC 2.8.3.10]
- citD (QMP25_26270): citrate lyase subunit gamma (acyl carrier protein) [K01646]
- citD (QMP25_29060): citrate lyase subunit gamma (acyl carrier protein) [K01646]
- citC (QMP25_29080): [citrate (pro-3S)-lyase] ligase [K01910; EC 6.2.1.22]
- dnaA (QMP25_29535): chromosomal replication initiator protein [K02313]
- QMP25_15490: flagellin [K02406]
- QMP25_15300: MotA/TolQ/ExbB proton channel family protein [K02556]
- rpoN (QMP25_32240): RNA polymerase sigma-54 factor [K03092]
- QMP25_15430: chemotaxis response regulator protein-glutamate methylesterase [K03412; EC 3.1.1.61, 3.5.1.44]
- QMP25_06285: ATP-binding protein [K07636; EC 2.7.13.3]
- spo0A (QMP25_00945): two-component system, response regulator, stage 0 sporulation protein A [K07699]
- QMP25_00025: histidine kinase [K07718; EC 2.7.13.3]
- QMP25_04755: histidine kinase [K07718; EC 2.7.13.3]
- QMP25_13585: sensor histidine kinase [K07718; EC 2.7.13.3]
- QMP25_14320: sensor histidine kinase [K07718; EC 2.7.13.3]
- QMP25_29190: sensor histidine kinase [K07718; EC 2.7.13.3]
- QMP25_31970: histidine kinase [K07718; EC 2.7.13.3]
- QMP25_40595: histidine kinase [K07718; EC 2.7.13.3]
- QMP25_24040: accessory gene regulator B family protein [K07813]
- QMP25_36395: accessory gene regulator B family protein [K07813]
- vanX (QMP25_30300): zinc D-Ala-D-Ala dipeptidase [K08641; EC 3.4.13.22]
- QMP25_03660: sialic acid TRAP transporter substrate-binding protein SiaP [K11688]
- QMP25_11955: DctP family TRAP transporter solute-binding subunit [K11688]
- QMP25_20435: TRAP transporter substrate-binding protein [K11688]
- dctP (QMP25_33725): TRAP transporter substrate-binding protein DctP [K11688]
- QMP25_10355: TRAP transporter small permease [K11689]
- QMP25_28220: TRAP transporter large permease [K11690]
- citG (QMP25_29075): holo-ACP synthase / triphosphoribosyl-dephospho-CoA synthase [K13927; EC 2.7.7.61, 2.4.2.52]
- vanD (QMP25_30295): D-alanine---(R)-lactate ligase [K15739; EC 6.1.2.1]
- vanR (QMP25_03400): two-component system, OmpR family, response regulator VanR [K18349]
- vanR (QMP25_30275): two-component system, OmpR family, response regulator VanR [K18349]
- QMP25_18170: lantibiotic immunity ABC transporter MutG family permease subunit [K20492]
